Regulon: Sme2.5_03161.1_g00007.1 targets (part 1 of 2)
Species: Solanum melongena
Database: PlantRegMap
Method: promoter scan with the factor's binding motif, no further support

Genes with the motif in their promoter (1525):
Sme2.5_01951.1_g00002.1, Sme2.5_03048.1_g00010.1, Sme2.5_02043.1_g00008.1, Sme2.5_31572.1_g00001.1, Sme2.5_00914.1_g00018.1, Sme2.5_03381.1_g00001.1, Sme2.5_03815.1_g00003.1, Sme2.5_03117.1_g00005.1, Sme2.5_00040.1_g00002.1, Sme2.5_12362.1_g00001.1, Sme2.5_07436.1_g00007.1, Sme2.5_02364.1_g00003.1, Sme2.5_04527.1_g00009.1, Sme2.5_00570.1_g00002.1, Sme2.5_00303.1_g00018.1, Sme2.5_02538.1_g00002.1, Sme2.5_01960.1_g00004.1, Sme2.5_03746.1_g00001.1, Sme2.5_03066.1_g00003.1, Sme2.5_00641.1_g00008.1, Sme2.5_08087.1_g00003.1, Sme2.5_01957.1_g00009.1, Sme2.5_00002.1_g00008.1, Sme2.5_00485.1_g00007.1, Sme2.5_01785.1_g00011.1,
Sme2.5_00710.1_g00004.1, Sme2.5_07170.1_g00004.1, Sme2.5_02551.1_g00006.1, Sme2.5_15053.1_g00003.1, Sme2.5_21681.1_g00001.1, Sme2.5_03747.1_g00002.1, Sme2.5_03199.1_g00006.1, Sme2.5_00014.1_g00035.1, Sme2.5_01953.1_g00004.1, Sme2.5_00048.1_g00011.1, Sme2.5_10824.1_g00001.1, Sme2.5_01660.1_g00005.1, Sme2.5_02335.1_g00003.1, Sme2.5_00414.1_g00010.1, Sme2.5_01042.1_g00008.1, Sme2.5_00373.1_g00008.1, Sme2.5_02350.1_g00007.1, Sme2.5_01017.1_g00005.1, Sme2.5_01263.1_g00006.1, Sme2.5_01048.1_g00010.1, Sme2.5_02868.1_g00002.1, Sme2.5_09728.1_g00002.1, Sme2.5_02413.1_g00004.1, Sme2.5_00554.1_g00003.1, Sme2.5_04291.1_g00001.1,
Sme2.5_11351.1_g00001.1, Sme2.5_04432.1_g00004.1, Sme2.5_28608.1_g00001.1, Sme2.5_12350.1_g00001.1, Sme2.5_00185.1_g00006.1, Sme2.5_15770.1_g00001.1, Sme2.5_03719.1_g00011.1, Sme2.5_03835.1_g00007.1, Sme2.5_00249.1_g00003.1, Sme2.5_02414.1_g00002.1, Sme2.5_04796.1_g00002.1, Sme2.5_05058.1_g00005.1, Sme2.5_01354.1_g00001.1, Sme2.5_02079.1_g00004.1, Sme2.5_08412.1_g00002.1, Sme2.5_03008.1_g00004.1, Sme2.5_00042.1_g00016.1, Sme2.5_05887.1_g00002.1, Sme2.5_08127.1_g00001.1, Sme2.5_01647.1_g00005.1, Sme2.5_10440.1_g00003.1, Sme2.5_16467.1_g00002.1, Sme2.5_02137.1_g00003.1, Sme2.5_00337.1_g00006.1, Sme2.5_00790.1_g00005.1,
Sme2.5_06330.1_g00001.1, Sme2.5_12304.1_g00002.1, Sme2.5_01381.1_g00006.1, Sme2.5_00027.1_g00006.1, Sme2.5_06685.1_g00008.1, Sme2.5_00664.1_g00026.1, Sme2.5_09206.1_g00004.1, Sme2.5_07684.1_g00001.1, Sme2.5_02332.1_g00005.1, Sme2.5_15092.1_g00002.1, Sme2.5_00062.1_g00010.1, Sme2.5_01369.1_g00010.1, Sme2.5_02562.1_g00005.1, Sme2.5_15453.1_g00002.1, Sme2.5_00872.1_g00009.1, Sme2.5_00689.1_g00013.1, Sme2.5_00957.1_g00006.1, Sme2.5_00207.1_g00014.1, Sme2.5_03641.1_g00001.1, Sme2.5_05923.1_g00002.1, Sme2.5_08517.1_g00002.1, Sme2.5_00286.1_g00010.1, Sme2.5_04978.1_g00006.1, Sme2.5_04907.1_g00001.1, Sme2.5_04389.1_g00004.1,
Sme2.5_02658.1_g00011.1, Sme2.5_04621.1_g00007.1, Sme2.5_03040.1_g00001.1, Sme2.5_02379.1_g00006.1, Sme2.5_00742.1_g00001.1, Sme2.5_00221.1_g00017.1, Sme2.5_02025.1_g00003.1, Sme2.5_07452.1_g00003.1, Sme2.5_05877.1_g00004.1, Sme2.5_01051.1_g00003.1, Sme2.5_04018.1_g00002.1, Sme2.5_00747.1_g00011.1, Sme2.5_05111.1_g00001.1, Sme2.5_01659.1_g00002.1, Sme2.5_03278.1_g00001.1, Sme2.5_00429.1_g00016.1, Sme2.5_04597.1_g00004.1, Sme2.5_05802.1_g00001.1, Sme2.5_00304.1_g00002.1, Sme2.5_02596.1_g00006.1, Sme2.5_06780.1_g00002.1, Sme2.5_02377.1_g00001.1, Sme2.5_06898.1_g00002.1, Sme2.5_03700.1_g00015.1, Sme2.5_00273.1_g00010.1,
Sme2.5_08992.1_g00003.1, Sme2.5_00200.1_g00009.1, Sme2.5_01788.1_g00005.1, Sme2.5_00714.1_g00011.1, Sme2.5_07052.1_g00001.1, Sme2.5_13125.1_g00002.1, Sme2.5_07661.1_g00003.1, Sme2.5_13072.1_g00001.1, Sme2.5_01106.1_g00008.1, Sme2.5_12531.1_g00002.1, Sme2.5_04028.1_g00003.1, Sme2.5_05676.1_g00004.1, Sme2.5_02013.1_g00008.1, Sme2.5_03667.1_g00006.1, Sme2.5_10967.1_g00001.1, Sme2.5_07970.1_g00001.1, Sme2.5_01911.1_g00007.1, Sme2.5_13145.1_g00002.1, Sme2.5_02304.1_g00006.1, Sme2.5_03266.1_g00007.1, Sme2.5_08742.1_g00004.1, Sme2.5_01324.1_g00004.1, Sme2.5_01882.1_g00003.1, Sme2.5_12077.1_g00001.1, Sme2.5_02942.1_g00004.1,
Sme2.5_01245.1_g00007.1, Sme2.5_25641.1_g00001.1, Sme2.5_03412.1_g00005.1, Sme2.5_05771.1_g00003.1, Sme2.5_03297.1_g00003.1, Sme2.5_07524.1_g00002.1, Sme2.5_00045.1_g00004.1, Sme2.5_02992.1_g00004.1, Sme2.5_02971.1_g00005.1, Sme2.5_06918.1_g00004.1, Sme2.5_01297.1_g00007.1, Sme2.5_01469.1_g00007.1, Sme2.5_07879.1_g00002.1, Sme2.5_06085.1_g00001.1, Sme2.5_06842.1_g00001.1, Sme2.5_05476.1_g00004.1, Sme2.5_09139.1_g00003.1, Sme2.5_05448.1_g00002.1, Sme2.5_01190.1_g00013.1, Sme2.5_00580.1_g00008.1, Sme2.5_05933.1_g00002.1, Sme2.5_02686.1_g00001.1, Sme2.5_02153.1_g00014.1, Sme2.5_00955.1_g00013.1, Sme2.5_01435.1_g00009.1,
Sme2.5_01386.1_g00006.1, Sme2.5_01711.1_g00007.1, Sme2.5_05251.1_g00002.1, Sme2.5_00702.1_g00009.1, Sme2.5_04301.1_g00005.1, Sme2.5_01792.1_g00003.1, Sme2.5_01554.1_g00005.1, Sme2.5_01283.1_g00009.1, Sme2.5_06367.1_g00001.1, Sme2.5_01210.1_g00005.1, Sme2.5_10540.1_g00002.1, Sme2.5_00293.1_g00005.1, Sme2.5_00147.1_g00005.1, Sme2.5_02445.1_g00011.1, Sme2.5_05645.1_g00003.1, Sme2.5_02046.1_g00004.1, Sme2.5_01381.1_g00001.1, Sme2.5_00443.1_g00006.1, Sme2.5_03215.1_g00006.1, Sme2.5_06567.1_g00003.1, Sme2.5_13364.1_g00001.1, Sme2.5_06863.1_g00005.1, Sme2.5_01926.1_g00005.1, Sme2.5_01397.1_g00005.1, Sme2.5_15899.1_g00001.1,
Sme2.5_15379.1_g00001.1, Sme2.5_01787.1_g00005.1, Sme2.5_01039.1_g00002.1, Sme2.5_00350.1_g00003.1, Sme2.5_00783.1_g00002.1, Sme2.5_00396.1_g00008.1, Sme2.5_03282.1_g00007.1, Sme2.5_02603.1_g00002.1, Sme2.5_04701.1_g00001.1, Sme2.5_00031.1_g00023.1, Sme2.5_00157.1_g00022.1, Sme2.5_00142.1_g00016.1, Sme2.5_09570.1_g00002.1, Sme2.5_02092.1_g00008.1, Sme2.5_00093.1_g00016.1, Sme2.5_04549.1_g00002.1, Sme2.5_02471.1_g00002.1, Sme2.5_04783.1_g00001.1, Sme2.5_01840.1_g00005.1, Sme2.5_02281.1_g00004.1, Sme2.5_06815.1_g00004.1, Sme2.5_02830.1_g00002.1, Sme2.5_01326.1_g00010.1, Sme2.5_03526.1_g00002.1, Sme2.5_06621.1_g00002.1,
Sme2.5_02181.1_g00008.1, Sme2.5_08964.1_g00003.1, Sme2.5_07572.1_g00001.1, Sme2.5_18144.1_g00002.1, Sme2.5_01897.1_g00001.1, Sme2.5_02927.1_g00005.1, Sme2.5_02764.1_g00004.1, Sme2.5_14451.1_g00001.1, Sme2.5_01898.1_g00010.1, Sme2.5_02119.1_g00010.1, Sme2.5_03475.1_g00008.1, Sme2.5_01649.1_g00005.1, Sme2.5_01900.1_g00002.1, Sme2.5_00922.1_g00009.1, Sme2.5_00602.1_g00001.1, Sme2.5_04919.1_g00001.1, Sme2.5_07815.1_g00003.1, Sme2.5_02260.1_g00006.1, Sme2.5_08301.1_g00003.1, Sme2.5_06920.1_g00001.1, Sme2.5_00871.1_g00003.1, Sme2.5_03715.1_g00008.1, Sme2.5_24645.1_g00002.1, Sme2.5_01508.1_g00007.1, Sme2.5_05144.1_g00002.1,
Sme2.5_08209.1_g00001.1, Sme2.5_01641.1_g00003.1, Sme2.5_01263.1_g00003.1, Sme2.5_02175.1_g00007.1, Sme2.5_00153.1_g00020.1, Sme2.5_29249.1_g00001.1, Sme2.5_04374.1_g00002.1, Sme2.5_00961.1_g00008.1, Sme2.5_05188.1_g00004.1, Sme2.5_01440.1_g00004.1, Sme2.5_01681.1_g00020.1, Sme2.5_00430.1_g00003.1, Sme2.5_03625.1_g00004.1, Sme2.5_02809.1_g00004.1, Sme2.5_05975.1_g00001.1, Sme2.5_03881.1_g00004.1, Sme2.5_00935.1_g00006.1, Sme2.5_01222.1_g00003.1, Sme2.5_04972.1_g00002.1, Sme2.5_08355.1_g00003.1, Sme2.5_13190.1_g00003.1, Sme2.5_11559.1_g00001.1, Sme2.5_00378.1_g00018.1, Sme2.5_00069.1_g00018.1, Sme2.5_00571.1_g00011.1,
Sme2.5_04556.1_g00011.1, Sme2.5_20456.1_g00001.1, Sme2.5_04186.1_g00004.1, Sme2.5_01523.1_g00006.1, Sme2.5_02972.1_g00002.1, Sme2.5_01468.1_g00015.1, Sme2.5_00089.1_g00028.1, Sme2.5_00549.1_g00004.1, Sme2.5_00313.1_g00001.1, Sme2.5_14322.1_g00001.1, Sme2.5_00905.1_g00010.1, Sme2.5_10468.1_g00001.1, Sme2.5_06907.1_g00001.1, Sme2.5_01245.1_g00008.1, Sme2.5_05893.1_g00006.1, Sme2.5_04251.1_g00013.1, Sme2.5_03567.1_g00007.1, Sme2.5_25217.1_g00001.1, Sme2.5_02119.1_g00008.1, Sme2.5_05146.1_g00005.1, Sme2.5_00065.1_g00024.1, Sme2.5_01886.1_g00008.1, Sme2.5_05749.1_g00002.1, Sme2.5_08408.1_g00002.1, Sme2.5_00336.1_g00005.1,
Sme2.5_00026.1_g00023.1, Sme2.5_04101.1_g00003.1, Sme2.5_03800.1_g00003.1, Sme2.5_09648.1_g00003.1, Sme2.5_01718.1_g00006.1, Sme2.5_12839.1_g00001.1, Sme2.5_01244.1_g00005.1, Sme2.5_03534.1_g00012.1, Sme2.5_07982.1_g00007.1, Sme2.5_00434.1_g00016.1, Sme2.5_00069.1_g00003.1, Sme2.5_06889.1_g00003.1, Sme2.5_13770.1_g00002.1, Sme2.5_01495.1_g00004.1, Sme2.5_05768.1_g00004.1, Sme2.5_05185.1_g00003.1, Sme2.5_12379.1_g00001.1, Sme2.5_15290.1_g00001.1, Sme2.5_10783.1_g00003.1, Sme2.5_02189.1_g00004.1, Sme2.5_05151.1_g00001.1, Sme2.5_00429.1_g00013.1, Sme2.5_19815.1_g00002.1, Sme2.5_06396.1_g00003.1, Sme2.5_00379.1_g00012.1,
Sme2.5_20116.1_g00001.1, Sme2.5_00948.1_g00012.1, Sme2.5_02116.1_g00003.1, Sme2.5_01401.1_g00010.1, Sme2.5_04406.1_g00007.1, Sme2.5_03007.1_g00002.1, Sme2.5_04742.1_g00007.1, Sme2.5_01876.1_g00008.1, Sme2.5_03181.1_g00007.1, Sme2.5_00248.1_g00015.1, Sme2.5_00441.1_g00009.1, Sme2.5_00565.1_g00010.1, Sme2.5_03347.1_g00002.1, Sme2.5_05670.1_g00003.1, Sme2.5_07217.1_g00002.1, Sme2.5_02360.1_g00006.1, Sme2.5_03807.1_g00002.1, Sme2.5_08202.1_g00001.1, Sme2.5_13516.1_g00001.1, Sme2.5_01195.1_g00009.1, Sme2.5_02911.1_g00001.1, Sme2.5_01248.1_g00009.1, Sme2.5_00844.1_g00008.1, Sme2.5_00382.1_g00013.1, Sme2.5_28080.1_g00001.1,
Sme2.5_05452.1_g00003.1, Sme2.5_01223.1_g00006.1, Sme2.5_02000.1_g00015.1, Sme2.5_04409.1_g00002.1, Sme2.5_01891.1_g00005.1, Sme2.5_03014.1_g00007.1, Sme2.5_04984.1_g00004.1, Sme2.5_00026.1_g00024.1, Sme2.5_04276.1_g00002.1, Sme2.5_01616.1_g00003.1, Sme2.5_02288.1_g00001.1, Sme2.5_03432.1_g00002.1, Sme2.5_02587.1_g00008.1, Sme2.5_15012.1_g00001.1, Sme2.5_00080.1_g00012.1, Sme2.5_15448.1_g00003.1, Sme2.5_07834.1_g00005.1, Sme2.5_09003.1_g00002.1, Sme2.5_00003.1_g00036.1, Sme2.5_01124.1_g00005.1, Sme2.5_01282.1_g00012.1, Sme2.5_02732.1_g00004.1, Sme2.5_01487.1_g00004.1, Sme2.5_09288.1_g00004.1, Sme2.5_23353.1_g00001.1,
Sme2.5_06273.1_g00001.1, Sme2.5_09283.1_g00001.1, Sme2.5_01118.1_g00003.1, Sme2.5_03867.1_g00006.1, Sme2.5_10123.1_g00002.1, Sme2.5_02486.1_g00015.1, Sme2.5_05169.1_g00001.1, Sme2.5_01293.1_g00005.1, Sme2.5_00156.1_g00012.1, Sme2.5_01947.1_g00002.1, Sme2.5_00434.1_g00017.1, Sme2.5_02202.1_g00001.1, Sme2.5_02937.1_g00007.1, Sme2.5_00119.1_g00015.1, Sme2.5_24206.1_g00001.1, Sme2.5_00642.1_g00005.1, Sme2.5_01780.1_g00007.1, Sme2.5_06189.1_g00006.1, Sme2.5_03735.1_g00005.1, Sme2.5_01110.1_g00009.1, Sme2.5_05827.1_g00009.1, Sme2.5_00948.1_g00010.1, Sme2.5_02439.1_g00002.1, Sme2.5_00835.1_g00010.1, Sme2.5_01567.1_g00004.1,
Sme2.5_05273.1_g00009.1, Sme2.5_09838.1_g00003.1, Sme2.5_03218.1_g00002.1, Sme2.5_00520.1_g00010.1, Sme2.5_15705.1_g00002.1, Sme2.5_04781.1_g00009.1, Sme2.5_02938.1_g00006.1, Sme2.5_01914.1_g00005.1, Sme2.5_03947.1_g00003.1, Sme2.5_00184.1_g00012.1, Sme2.5_04631.1_g00005.1, Sme2.5_01981.1_g00014.1, Sme2.5_20437.1_g00001.1, Sme2.5_08452.1_g00002.1, Sme2.5_00946.1_g00006.1, Sme2.5_03928.1_g00004.1, Sme2.5_09044.1_g00001.1, Sme2.5_00823.1_g00003.1, Sme2.5_09083.1_g00003.1, Sme2.5_03523.1_g00003.1, Sme2.5_02420.1_g00012.1, Sme2.5_02212.1_g00004.1, Sme2.5_00697.1_g00011.1, Sme2.5_03864.1_g00002.1, Sme2.5_06166.1_g00006.1,
Sme2.5_02556.1_g00011.1, Sme2.5_01347.1_g00003.1, Sme2.5_08686.1_g00002.1, Sme2.5_06795.1_g00002.1, Sme2.5_03940.1_g00005.1, Sme2.5_13191.1_g00001.1, Sme2.5_00195.1_g00009.1, Sme2.5_00785.1_g00009.1, Sme2.5_01934.1_g00006.1, Sme2.5_01219.1_g00003.1, Sme2.5_00768.1_g00004.1, Sme2.5_00830.1_g00014.1, Sme2.5_00419.1_g00008.1, Sme2.5_00115.1_g00023.1, Sme2.5_11450.1_g00005.1, Sme2.5_13261.1_g00001.1, Sme2.5_07614.1_g00007.1, Sme2.5_02243.1_g00002.1, Sme2.5_03602.1_g00006.1, Sme2.5_00406.1_g00018.1, Sme2.5_13999.1_g00002.1, Sme2.5_15434.1_g00002.1, Sme2.5_05144.1_g00001.1, Sme2.5_00452.1_g00011.1, Sme2.5_05039.1_g00002.1,
Sme2.5_00854.1_g00007.1, Sme2.5_05447.1_g00002.1, Sme2.5_09505.1_g00002.1, Sme2.5_10756.1_g00001.1, Sme2.5_02648.1_g00001.1, Sme2.5_02301.1_g00009.1, Sme2.5_02764.1_g00003.1, Sme2.5_00449.1_g00003.1, Sme2.5_02363.1_g00002.1, Sme2.5_00261.1_g00005.1, Sme2.5_09889.1_g00002.1, Sme2.5_03861.1_g00005.1, Sme2.5_00578.1_g00001.1, Sme2.5_00178.1_g00017.1, Sme2.5_05643.1_g00002.1, Sme2.5_02521.1_g00006.1, Sme2.5_00999.1_g00004.1, Sme2.5_02047.1_g00006.1, Sme2.5_01674.1_g00012.1, Sme2.5_11385.1_g00001.1, Sme2.5_01409.1_g00004.1, Sme2.5_11533.1_g00002.1, Sme2.5_16901.1_g00002.1, Sme2.5_01305.1_g00005.1, Sme2.5_22287.1_g00001.1,
Sme2.5_12146.1_g00002.1, Sme2.5_04208.1_g00002.1, Sme2.5_03046.1_g00008.1, Sme2.5_08960.1_g00004.1, Sme2.5_06405.1_g00004.1, Sme2.5_03670.1_g00006.1, Sme2.5_04949.1_g00004.1, Sme2.5_05480.1_g00004.1, Sme2.5_01974.1_g00001.1, Sme2.5_03287.1_g00001.1, Sme2.5_03443.1_g00001.1, Sme2.5_01110.1_g00008.1, Sme2.5_04777.1_g00003.1, Sme2.5_11825.1_g00002.1, Sme2.5_00408.1_g00011.1, Sme2.5_04058.1_g00004.1, Sme2.5_03358.1_g00004.1, Sme2.5_00602.1_g00010.1, Sme2.5_07350.1_g00003.1, Sme2.5_10733.1_g00003.1, Sme2.5_22275.1_g00001.1, Sme2.5_07843.1_g00002.1, Sme2.5_09140.1_g00001.1, Sme2.5_02309.1_g00009.1, Sme2.5_00116.1_g00007.1,
Sme2.5_07520.1_g00002.1, Sme2.5_02587.1_g00009.1, Sme2.5_03915.1_g00005.1, Sme2.5_04054.1_g00003.1, Sme2.5_01693.1_g00006.1, Sme2.5_02118.1_g00002.1, Sme2.5_03294.1_g00001.1, Sme2.5_00380.1_g00004.1, Sme2.5_00907.1_g00002.1, Sme2.5_02796.1_g00007.1, Sme2.5_03189.1_g00007.1, Sme2.5_00308.1_g00013.1, Sme2.5_08916.1_g00003.1, Sme2.5_03880.1_g00005.1, Sme2.5_00118.1_g00016.1, Sme2.5_12060.1_g00003.1, Sme2.5_01056.1_g00010.1, Sme2.5_09554.1_g00003.1, Sme2.5_00266.1_g00010.1, Sme2.5_18862.1_g00001.1, Sme2.5_11148.1_g00002.1, Sme2.5_00330.1_g00010.1, Sme2.5_01392.1_g00003.1, Sme2.5_21597.1_g00001.1, Sme2.5_03923.1_g00001.1,
Sme2.5_06473.1_g00002.1, Sme2.5_00255.1_g00005.1, Sme2.5_05695.1_g00004.1, Sme2.5_01155.1_g00007.1, Sme2.5_00069.1_g00026.1, Sme2.5_00156.1_g00018.1, Sme2.5_07815.1_g00002.1, Sme2.5_04053.1_g00001.1, Sme2.5_00374.1_g00010.1, Sme2.5_01962.1_g00004.1, Sme2.5_01865.1_g00005.1, Sme2.5_15250.1_g00001.1, Sme2.5_02665.1_g00004.1, Sme2.5_00363.1_g00020.1, Sme2.5_05415.1_g00004.1, Sme2.5_07071.1_g00001.1, Sme2.5_02213.1_g00007.1, Sme2.5_08660.1_g00002.1, Sme2.5_02755.1_g00003.1, Sme2.5_09946.1_g00003.1, Sme2.5_14984.1_g00002.1, Sme2.5_01089.1_g00001.1, Sme2.5_02903.1_g00006.1, Sme2.5_03129.1_g00009.1, Sme2.5_05243.1_g00005.1,
Sme2.5_10771.1_g00002.1, Sme2.5_09179.1_g00002.1, Sme2.5_02987.1_g00001.1, Sme2.5_00664.1_g00008.1, Sme2.5_05659.1_g00004.1, Sme2.5_06572.1_g00002.1, Sme2.5_00031.1_g00017.1, Sme2.5_08863.1_g00003.1, Sme2.5_00259.1_g00003.1, Sme2.5_14667.1_g00002.1, Sme2.5_05173.1_g00004.1, Sme2.5_08341.1_g00002.1, Sme2.5_02471.1_g00007.1, Sme2.5_01485.1_g00004.1, Sme2.5_04070.1_g00003.1, Sme2.5_23889.1_g00001.1, Sme2.5_01652.1_g00012.1, Sme2.5_01550.1_g00004.1, Sme2.5_13266.1_g00001.1, Sme2.5_05376.1_g00009.1, Sme2.5_04590.1_g00001.1, Sme2.5_06887.1_g00003.1, Sme2.5_13616.1_g00004.1, Sme2.5_04797.1_g00007.1, Sme2.5_10022.1_g00002.1,
Sme2.5_00023.1_g00001.1, Sme2.5_01333.1_g00013.1, Sme2.5_04336.1_g00002.1, Sme2.5_01156.1_g00001.1, Sme2.5_01684.1_g00009.1, Sme2.5_08231.1_g00004.1, Sme2.5_02191.1_g00001.1, Sme2.5_01196.1_g00005.1, Sme2.5_10824.1_g00002.1, Sme2.5_02294.1_g00007.1, Sme2.5_15235.1_g00002.1, Sme2.5_02093.1_g00006.1, Sme2.5_13190.1_g00002.1, Sme2.5_02128.1_g00003.1, Sme2.5_10189.1_g00003.1, Sme2.5_08567.1_g00003.1, Sme2.5_01635.1_g00007.1, Sme2.5_00977.1_g00004.1, Sme2.5_06700.1_g00001.1, Sme2.5_00637.1_g00008.1, Sme2.5_03167.1_g00001.1, Sme2.5_09319.1_g00002.1, Sme2.5_00992.1_g00012.1, Sme2.5_02230.1_g00004.1, Sme2.5_06692.1_g00001.1,
Sme2.5_00001.1_g00003.1, Sme2.5_06571.1_g00001.1, Sme2.5_04474.1_g00002.1, Sme2.5_04086.1_g00003.1, Sme2.5_01655.1_g00006.1, Sme2.5_01899.1_g00003.1, Sme2.5_07661.1_g00002.1, Sme2.5_09407.1_g00005.1, Sme2.5_01884.1_g00008.1, Sme2.5_04599.1_g00003.1, Sme2.5_02355.1_g00006.1, Sme2.5_13313.1_g00003.1, Sme2.5_02834.1_g00002.1, Sme2.5_07202.1_g00002.1, Sme2.5_07322.1_g00003.1, Sme2.5_00898.1_g00006.1, Sme2.5_05459.1_g00002.1, Sme2.5_10130.1_g00002.1, Sme2.5_13676.1_g00001.1, Sme2.5_01163.1_g00008.1, Sme2.5_05227.1_g00003.1, Sme2.5_04347.1_g00002.1, Sme2.5_01412.1_g00003.1, Sme2.5_01305.1_g00006.1, Sme2.5_07512.1_g00001.1,
Sme2.5_02011.1_g00008.1, Sme2.5_05105.1_g00005.1, Sme2.5_04186.1_g00005.1, Sme2.5_04469.1_g00002.1, Sme2.5_00056.1_g00001.1, Sme2.5_09931.1_g00001.1, Sme2.5_00101.1_g00007.1, Sme2.5_04993.1_g00004.1, Sme2.5_00443.1_g00001.1, Sme2.5_01502.1_g00007.1, Sme2.5_08931.1_g00002.1, Sme2.5_11790.1_g00002.1, Sme2.5_05571.1_g00001.1, Sme2.5_03484.1_g00002.1, Sme2.5_00620.1_g00003.1, Sme2.5_03251.1_g00001.1, Sme2.5_01570.1_g00003.1, Sme2.5_01723.1_g00004.1, Sme2.5_11708.1_g00005.1, Sme2.5_00550.1_g00022.1, Sme2.5_15872.1_g00001.1, Sme2.5_04298.1_g00001.1, Sme2.5_01753.1_g00009.1, Sme2.5_06251.1_g00001.1, Sme2.5_02753.1_g00001.1,
Sme2.5_01586.1_g00006.1, Sme2.5_01073.1_g00011.1, Sme2.5_00039.1_g00009.1, Sme2.5_06470.1_g00003.1, Sme2.5_09604.1_g00002.1, Sme2.5_06258.1_g00007.1, Sme2.5_00166.1_g00005.1, Sme2.5_04427.1_g00008.1, Sme2.5_00548.1_g00003.1, Sme2.5_01344.1_g00008.1, Sme2.5_03283.1_g00007.1, Sme2.5_05481.1_g00003.1, Sme2.5_00504.1_g00013.1, Sme2.5_01480.1_g00012.1, Sme2.5_04956.1_g00001.1, Sme2.5_05415.1_g00003.1, Sme2.5_00417.1_g00023.1, Sme2.5_00061.1_g00008.1, Sme2.5_10557.1_g00005.1, Sme2.5_00273.1_g00004.1, Sme2.5_00868.1_g00009.1, Sme2.5_02892.1_g00002.1, Sme2.5_11123.1_g00002.1, Sme2.5_12214.1_g00001.1, Sme2.5_01465.1_g00003.1,
Sme2.5_03886.1_g00007.1, Sme2.5_05582.1_g00003.1, Sme2.5_07600.1_g00001.1, Sme2.5_04962.1_g00001.1, Sme2.5_05003.1_g00001.1, Sme2.5_02503.1_g00012.1, Sme2.5_08527.1_g00006.1, Sme2.5_00663.1_g00010.1, Sme2.5_04409.1_g00003.1, Sme2.5_11377.1_g00002.1, Sme2.5_14806.1_g00001.1, Sme2.5_00523.1_g00005.1, Sme2.5_00988.1_g00011.1, Sme2.5_08503.1_g00002.1, Sme2.5_00247.1_g00013.1, Sme2.5_00324.1_g00002.1, Sme2.5_09128.1_g00002.1, Sme2.5_08241.1_g00002.1, Sme2.5_00998.1_g00006.1, Sme2.5_22519.1_g00001.1, Sme2.5_14885.1_g00001.1, Sme2.5_01295.1_g00014.1, Sme2.5_01228.1_g00012.1, Sme2.5_09388.1_g00002.1, Sme2.5_27802.1_g00001.1,
Sme2.5_07081.1_g00004.1, Sme2.5_04730.1_g00006.1, Sme2.5_00330.1_g00021.1, Sme2.5_02738.1_g00007.1, Sme2.5_12638.1_g00003.1, Sme2.5_00182.1_g00016.1, Sme2.5_01352.1_g00011.1, Sme2.5_06319.1_g00002.1, Sme2.5_09100.1_g00005.1, Sme2.5_01010.1_g00011.1, Sme2.5_00229.1_g00013.1, Sme2.5_01163.1_g00004.1, Sme2.5_00066.1_g00012.1, Sme2.5_05352.1_g00003.1, Sme2.5_05679.1_g00002.1, Sme2.5_02880.1_g00003.1, Sme2.5_00469.1_g00011.1, Sme2.5_05911.1_g00004.1, Sme2.5_01948.1_g00005.1, Sme2.5_00951.1_g00009.1, Sme2.5_00967.1_g00001.1, Sme2.5_02947.1_g00001.1, Sme2.5_00331.1_g00009.1, Sme2.5_09206.1_g00003.1, Sme2.5_02075.1_g00003.1,
Sme2.5_00068.1_g00015.1, Sme2.5_05587.1_g00002.1, Sme2.5_03493.1_g00010.1, Sme2.5_03261.1_g00004.1, Sme2.5_06783.1_g00003.1, Sme2.5_00369.1_g00007.1, Sme2.5_02012.1_g00001.1, Sme2.5_04835.1_g00004.1, Sme2.5_12647.1_g00001.1, Sme2.5_05470.1_g00002.1, Sme2.5_01632.1_g00003.1, Sme2.5_01204.1_g00006.1, Sme2.5_00212.1_g00015.1, Sme2.5_00145.1_g00003.1, Sme2.5_01125.1_g00002.1, Sme2.5_10316.1_g00003.1, Sme2.5_00567.1_g00003.1, Sme2.5_18143.1_g00001.1, Sme2.5_02277.1_g00004.1, Sme2.5_00434.1_g00007.1, Sme2.5_02503.1_g00014.1, Sme2.5_04842.1_g00001.1, Sme2.5_16403.1_g00001.1, Sme2.5_01800.1_g00008.1, Sme2.5_00042.1_g00027.1,
Sme2.5_00092.1_g00001.1, Sme2.5_03370.1_g00005.1, Sme2.5_00303.1_g00013.1, Sme2.5_02452.1_g00002.1, Sme2.5_00516.1_g00003.1, Sme2.5_05235.1_g00004.1, Sme2.5_01624.1_g00004.1, Sme2.5_02091.1_g00004.1, Sme2.5_00480.1_g00004.1, Sme2.5_02050.1_g00002.1, Sme2.5_00257.1_g00015.1, Sme2.5_00245.1_g00003.1, Sme2.5_01381.1_g00014.1, Sme2.5_07303.1_g00001.1, Sme2.5_06479.1_g00002.1, Sme2.5_12861.1_g00001.1, Sme2.5_02665.1_g00005.1, Sme2.5_01454.1_g00005.1, Sme2.5_02354.1_g00004.1, Sme2.5_01810.1_g00002.1, Sme2.5_00388.1_g00001.1, Sme2.5_01266.1_g00003.1, Sme2.5_00152.1_g00017.1, Sme2.5_00302.1_g00002.1, Sme2.5_01391.1_g00013.1
